Hexose metabolism in Faecalibacillus faecis

Class: Carbohydrate metabolism. Proteins placed by automatic annotation (unreviewed entries).

Member: aldose 1-epimerase (EC 5.1.3.3). Genes: C7U55_00795 (A0A2T3G3J7)
  alpha-D-glucose = beta-D-glucose [RHEA:10264]
